# Multi-process regulation > Rop-GTPase regulatory system > ROP GTPase effector activities

Organism: Cenchrus purpureus
Source: MapMan bin assignment (PLAZA 5.0)

Multi-process regulation > Rop-GTPase regulatory system > ROP GTPase effector activities > GTPase effector (RIP) (9):
GWHGAORA031064, GWHGAORA038538, GWHGAORA039562, GWHGAORA031047, GWHGAORA004477, GWHGAORA044861, GWHGAORA031542, GWHGAORA003566, GWHGAORA045356

Multi-process regulation > Rop-GTPase regulatory system > ROP GTPase effector activities > GTPase effector (RIC) (22):
- GWHGAORA008863
- GWHGAORA012850
- GWHGAORA013836
- GWHGAORA013925
- GWHGAORA015445
- GWHGAORA020558
- GWHGAORA021282
- GWHGAORA029089
- GWHGAORA030458
- GWHGAORA035385
- GWHGAORA036011
- GWHGAORA037683
- GWHGAORA043515
- GWHGAORA045953
- GWHGAORA047424
- GWHGAORA050261
- GWHGAORA057378
- GWHGAORA058414
- GWHGAORA061156
- GWHGAORA061194
- GWHGAORA063217
- GWHGAORA064252

Multi-process regulation > Rop-GTPase regulatory system > ROP GTPase effector activities > GTPase effector (BDR) (16):
GWHGAORA018819 GWHGAORA044904 GWHGAORA051792 GWHGAORA037487 GWHGAORA014338 GWHGAORA026350 GWHGAORA031504 GWHGAORA056394 GWHGAORA027986 GWHGAORA049419 GWHGAORA027058 GWHGAORA034910 GWHGAORA002478 GWHGAORA031492 GWHGAORA014344 GWHGAORA034979

Identifier: 27.4.5
Parent bin: Multi-process regulation > Rop-GTPase regulatory system
Child terms with annotated genes: Multi-process regulation > Rop-GTPase regulatory system > ROP GTPase effector activities > GTPase effector (RIP) (9); Multi-process regulation > Rop-GTPase regulatory system > ROP GTPase effector activities > GTPase effector (RIC) (22); Multi-process regulation > Rop-GTPase regulatory system > ROP GTPase effector activities > GTPase effector (BDR) (16)
